Organism: Streptomyces mangrovi. Proteins placed by automatic annotation (unreviewed entries).

Sub-pathway: 4-amino-2-methyl-5-diphosphomethylpyrimidine from 5-amino-1-(5-phospho-D-ribosyl)imidazole
Step 2 of 3: hydroxymethylpyrimidine kinase (EC 2.7.1.49); phosphooxymethylpyrimidine kinase (EC 2.7.4.7). Genes: SAMN05192584_11220 (A0A1I4ECV5)
  4-amino-5-hydroxymethyl-2-methylpyrimidine + ATP = 4-amino-2-methyl-5-(phosphooxymethyl)pyrimidine + ADP + H(+) [RHEA:23096]
  4-amino-2-methyl-5-(phosphooxymethyl)pyrimidine + ATP = 4-amino-2-methyl-5-(diphosphooxymethyl)pyrimidine + ADP [RHEA:19893]

Sub-pathway: thiamine phosphate from 4-amino-2-methyl-5-diphosphomethylpyrimidine and 4-methyl-5-(2-phosphoethyl)-thiazole
Step 1 of 1: thiamine phosphate synthase (EC 2.5.1.3). Genes: thiE (SAMN05192584_103251, A0A1I3WGS6)
  2-(2-carboxy-4-methylthiazol-5-yl)ethyl phosphate + 4-amino-2-methyl-5-(diphosphooxymethyl)pyrimidine + 2 H(+) = thiamine phosphate + CO2 + diphosphate [RHEA:47848]
  2-[(2R,5Z)-2-carboxy-4-methylthiazol-5(2H)-ylidene]ethyl phosphate + 4-amino-2-methyl-5-(diphosphooxymethyl)pyrimidine + 2 H(+) = thiamine phosphate + CO2 + diphosphate [RHEA:47844]
  4-methyl-5-(2-phosphooxyethyl)-thiazole + 4-amino-2-methyl-5-(diphosphooxymethyl)pyrimidine + H(+) = thiamine phosphate + diphosphate [RHEA:22328]

Sub-pathway: thiamine diphosphate from thiamine phosphate
Step 1 of 1: thiamine-phosphate kinase (EC 2.7.4.16). Genes: thiL (SAMN05192584_11219, A0A1I4EE82)
  thiamine phosphate + ATP = thiamine diphosphate + ADP [RHEA:15913]

Not placed at a step:
Member: glycine oxidase (EC 1.4.3.19). Genes: SAMN05192584_103255 (A0A1I3WE39)
  glycine + O2 + H2O = glyoxylate + H2O2 + NH4(+) [RHEA:11532]
Member: phosphomethylpyrimidine synthase (EC 4.1.99.17). Genes: thiC (SAMN05192584_12338, A0A1I4JBQ5)
  5-amino-1-(5-phospho-beta-D-ribosyl)imidazole + S-adenosyl-L-methionine = 4-amino-2-methyl-5-(phosphooxymethyl)pyrimidine + CO + 5'-deoxyadenosine + formate + L-methionine + 3 H(+) [RHEA:24840]
Member: thiazole synthase (EC 2.8.1.10). Genes: thiG (SAMN05192584_103257, A0A1I3WF25)
  [ThiS sulfur-carrier protein]-C-terminal-Gly-aminoethanethioate + 2-iminoacetate + 1-deoxy-D-xylulose 5-phosphate = [ThiS sulfur-carrier protein]-C-terminal Gly-Gly + 2-[(2R,5Z)-2-carboxy-4-methylthiazol-5(2H)-ylidene]ethyl phosphate + 2 H2O + H(+) [RHEA:26297]

Pathway: thiamine diphosphate biosynthesis (cofactor biosynthesis) in Streptomyces mangrovi.
